Protoporphyrin-IX biosynthesis in Cyclobacterium qasimii

Class: Porphyrin-containing compound metabolism. Proteins placed by automatic annotation (unreviewed entries).

Sub-pathway: 5-aminolevulinate from L-glutamyl-tRNA(Glu)
Step 1 of 2: glutamyl-tRNA reductase (EC 1.2.1.70). Genes: hemA (CQA01_28980, A0A512CDS9), hemA (CQA01_31210, A0A512CED7)
  (S)-4-amino-5-oxopentanoate + tRNA(Glu) + NADP(+) = L-glutamyl-tRNA(Glu) + NADPH + H(+) [RHEA:12344]
Step 2 of 2: glutamate-1-semialdehyde 2,1-aminomutase (EC 5.4.3.8). Genes: hemL_2 (CQA01_39420, A0A512CGQ9)
  (S)-4-amino-5-oxopentanoate = 5-aminolevulinate [RHEA:14265]

Sub-pathway: coproporphyrinogen-III from 5-aminolevulinate
Step 1 of 4: porphobilinogen synthase (EC 4.2.1.24). Genes: hemB (CQA01_32500, A0A512CEU5)
  2 5-aminolevulinate = porphobilinogen + 2 H2O + H(+) [RHEA:24064]
Step 4 of 4: uroporphyrinogen decarboxylase (EC 4.1.1.37). Genes: hemE (CQA01_22510, A0A512CC18)
  uroporphyrinogen III + 4 H(+) = coproporphyrinogen III + 4 CO2 [RHEA:19865]

Sub-pathway: protoporphyrinogen-IX from coproporphyrinogen-III (AdoMet route)
Step 1 of 1: coproporphyrinogen dehydrogenase (EC 1.3.98.3). Genes: hemN (CQA01_31360, A0A512CEG3)
  coproporphyrinogen III + 2 S-adenosyl-L-methionine = protoporphyrinogen IX + 2 5'-deoxyadenosine + 2 L-methionine + 2 CO2 [RHEA:15425]

Sub-pathway: protoporphyrin-IX from protoporphyrinogen-IX
Step 1 of 1. Genes: CQA01_11400 (A0A512C8S4)
  protoporphyrinogen IX + 3 A = protoporphyrin IX + 3 AH2 [RHEA:62000]
